HDR through Homologous Recombination (HRR)

Organism: Dictyostelium discoideum
Source: Reactome R-DDI-5685942

Inferred computationally, by protein orthology, from the curated human pathway; names of forms and residue numbers follow that pathway's proteins.

References, PMID: 20965415

Parent pathway: HDR through Homologous Recombination (HRR) or Single Strand Annealing (SSA)
Child pathways:
- Homologous DNA Pairing and Strand Exchange

Genes (sub-pathways included) (18): BRIP1, DDB_G0273139, DDB_G0274777, DDB_G0279589, DDB_G0279699, DDB_G0279719, DDB_G0290275, DDB_G0293300, DDB_G0293414, atr1, blm, mre11, rad50, rad51c, rad51d, top3, wrn, xrcc2